Pathway: Valine, leucine and isoleucine degradation - Streptomyces chengbuensis
KEGG pathway sche00280
Organism: Streptomyces chengbuensis (Prokaryotes > Bacteria > Actinomycetota > Streptomyces)
The steps and any description are KEGG's general ones. This genome's genes are matched to them by orthology.
Class: Metabolism > Amino acid metabolism

Propanoyl-CoA metabolism, propanoyl-CoA => succinyl-CoA (module M00741, complete in this genome):
1. Propanoyl-CoA => (S)-Methylmalonyl-CoA. ATP + Propanoyl-CoA + HCO3- <=> ADP + Orthophosphate + (S)-Methylmalonyl-CoA (R01859, EC 6.4.1.3). Catalysed by acetyl-CoA/propionyl-CoA/long-chain acyl-CoA carboxylase, biotin carboxylase, biotin carboxyl carrier protein: QRN89_21765; propionyl-CoA/long-chain acyl-CoA carboxylase carboxyl transferase subunit: QRN89_21790; acyl-CoA carboxylase epsilon subunit: QRN89_21785.
2. (S)-Methylmalonyl-CoA <=> (R)-Methylmalonyl-CoA. (R)-Methylmalonyl-CoA <=> (S)-Methylmalonyl-CoA (R02765, EC 5.1.99.1). Catalysed by methylmalonyl-CoA/ethylmalonyl-CoA epimerase: mce (QRN89_24030).
3. (R)-Methylmalonyl-CoA <=> Succinyl-CoA (R00833, EC 5.4.99.2). Catalysed by methylmalonyl-CoA mutase: mutA (QRN89_33010), scpA (QRN89_33015); methylmalonyl-CoA mutase, N-terminal domain: QRN89_21550.

Leucine degradation, leucine => acetoacetate + acetyl-CoA (module M00036, partly present):
1. L-Leucine <=> 4-Methyl-2-oxopentanoate. L-Leucine + 2-Oxoglutarate <=> 4-Methyl-2-oxopentanoate + L-Glutamate (R01090, EC 2.6.1.42). Catalysed by branched-chain amino acid aminotransferase: QRN89_05770, QRN89_24715.
2. 4-Methyl-2-oxopentanoate + Enzyme N6-(lipoyl)lysine => [Dihydrolipoyllysine-residue (2-methylpropanoyl)transferase] S-(3-methylbutanoyl)dihydrolipoyllysine. 4-Methyl-2-oxopentanoate + Thiamin diphosphate <=> 3-Methyl-1-hydroxybutyl-ThPP + CO2 (R07601, EC 1.2.4.4). Catalysed by 2-oxoisovalerate dehydrogenase E1 component subunit alpha: pdhA (QRN89_17960), pdhA (QRN89_18045); 2-oxoisovalerate dehydrogenase E1 component subunit beta: QRN89_17965, QRN89_18050. Then: 3-Methyl-1-hydroxybutyl-ThPP + Enzyme N6-(lipoyl)lysine <=> [Dihydrolipoyllysine-residue (2-methylpropanoyl)transferase] S-(3-methylbutanoyl)dihydrolipoyllysine + Thiamin diphosphate (R07602, EC 1.2.4.4). Catalysed by 2-oxoisovalerate dehydrogenase E1 component subunit alpha: pdhA; 2-oxoisovalerate dehydrogenase E1 component subunit beta: QRN89_17965, QRN89_18050.
3. [Dihydrolipoyllysine-residue (2-methylpropanoyl)transferase] S-(3-methylbutanoyl)dihydrolipoyllysine => 3-Methylbutanoyl-CoA + Enzyme N6-(dihydrolipoyl)lysine. 3-Methylbutanoyl-CoA + Enzyme N6-(dihydrolipoyl)lysine <=> CoA + [Dihydrolipoyllysine-residue (2-methylpropanoyl)transferase] S-(3-methylbutanoyl)dihydrolipoyllysine (R04097, EC 2.3.1.168). Catalysed by 2-oxoisovalerate dehydrogenase E2 component (dihydrolipoyl transacylase): QRN89_17970, QRN89_18055.
4. Enzyme N6-(dihydrolipoyl)lysine => Enzyme N6-(lipoyl)lysine. Enzyme N6-(dihydrolipoyl)lysine + NAD+ <=> Enzyme N6-(lipoyl)lysine + NADH + H+ (R07618, EC 1.8.1.4). Catalysed by dihydrolipoyl dehydrogenase: lpdA (QRN89_09145).
5. From the product of step 3: 3-Methylbutanoyl-CoA => 3-Methylcrotonyl-CoA. 3-Methylbutanoyl-CoA + FAD <=> 3-Methylcrotonyl-CoA + FADH2 (R04095, EC 1.3.8.7). Catalysed by acyl-CoA dehydrogenase: QRN89_02035, QRN89_06595.
6. 3-Methylcrotonyl-CoA => 3-Methylglutaconyl-CoA. ATP + 3-Methylcrotonyl-CoA + HCO3- <=> ADP + Orthophosphate + 3-Methylglutaconyl-CoA (R04138, EC 6.4.1.4). Catalysed by 3-methylcrotonyl-CoA carboxylase alpha subunit: QRN89_12415; 3-methylcrotonyl-CoA carboxylase beta subunit: QRN89_12410.
7. 3-Methylglutaconyl-CoA <=> (S)-3-Hydroxy-3-methylglutaryl-CoA. Reaction R02085. No gene is listed for this step.
8. (S)-3-Hydroxy-3-methylglutaryl-CoA => Acetoacetate. (S)-3-Hydroxy-3-methylglutaryl-CoA <=> Acetyl-CoA + Acetoacetate (R01360, EC 4.1.3.4). Catalysed by hydroxymethylglutaryl-CoA lyase: QRN89_12420.

Further reactions:
3-Methyl-2-oxobutanoic acid + Thiamin diphosphate => 2-Methyl-1-hydroxypropyl-ThPP. 3-Methyl-2-oxobutanoic acid + Thiamin diphosphate <=> 2-Methyl-1-hydroxypropyl-ThPP + CO2 (R07599, EC 1.2.4.4). Catalysed by 2-oxoisovalerate dehydrogenase E1 component subunit alpha: pdhA; 2-oxoisovalerate dehydrogenase E1 component subunit beta: QRN89_17965, QRN89_18050.
2-Methyl-1-hydroxypropyl-ThPP + Enzyme N6-(lipoyl)lysine <=> [Dihydrolipoyllysine-residue (2-methylpropanoyl)transferase] S-(2-methylpropanoyl)dihydrolipoyllysine + Thiamin diphosphate (R07600, EC 1.2.4.4). Catalysed by 2-oxoisovalerate dehydrogenase E1 component subunit alpha: pdhA; 2-oxoisovalerate dehydrogenase E1 component subunit beta: QRN89_17965, QRN89_18050.
(S)-3-Methyl-2-oxopentanoic acid + Thiamin diphosphate => 2-Methyl-1-hydroxybutyl-ThPP. (S)-3-Methyl-2-oxopentanoic acid + Thiamin diphosphate <=> 2-Methyl-1-hydroxybutyl-ThPP + CO2 (R07603, EC 1.2.4.4). Catalysed by 2-oxoisovalerate dehydrogenase E1 component subunit alpha: pdhA; 2-oxoisovalerate dehydrogenase E1 component subunit beta: QRN89_17965, QRN89_18050.
Enzyme N6-(lipoyl)lysine + 2-Methyl-1-hydroxybutyl-ThPP => [Dihydrolipoyllysine-residue (2-methylpropanoyl)transferase] S-(2-methylbutanoyl)dihydrolipoyllysine + Thiamin diphosphate. 2-Methyl-1-hydroxybutyl-ThPP + Enzyme N6-(lipoyl)lysine <=> [Dihydrolipoyllysine-residue (2-methylpropanoyl)transferase] S-(2-methylbutanoyl)dihydrolipoyllysine + Thiamin diphosphate (R07604, EC 1.2.4.4). Catalysed by 2-oxoisovalerate dehydrogenase E1 component subunit alpha: pdhA; 2-oxoisovalerate dehydrogenase E1 component subunit beta: QRN89_17965, QRN89_18050.
[Dihydrolipoyllysine-residue (2-methylpropanoyl)transferase] S-(2-methylbutanoyl)dihydrolipoyllysine => (S)-2-Methylbutanoyl-CoA + Enzyme N6-(dihydrolipoyl)lysine. (S)-2-Methylbutanoyl-CoA + Enzyme N6-(dihydrolipoyl)lysine <=> CoA + [Dihydrolipoyllysine-residue (2-methylpropanoyl)transferase] S-(2-methylbutanoyl)dihydrolipoyllysine (R03174, EC 2.3.1.168). Catalysed by 2-oxoisovalerate dehydrogenase E2 component (dihydrolipoyl transacylase): QRN89_17970, QRN89_18055.
(S)-2-Methylbutanoyl-CoA => 2-Methylbut-2-enoyl-CoA. (S)-2-Methylbutanoyl-CoA + Acceptor <=> 2-Methylbut-2-enoyl-CoA + Reduced acceptor (R03172, EC 1.3.8.5, 1.3.8.7). Catalysed by acyl-CoA dehydrogenase: QRN89_02035, QRN89_06595; short-chain 2-methylacyl-CoA dehydrogenase: QRN89_12425.
2-Methylbut-2-enoyl-CoA => (2S,3S)-3-Hydroxy-2-methylbutanoyl-CoA. (2S,3S)-3-Hydroxy-2-methylbutanoyl-CoA <=> 2-Methylbut-2-enoyl-CoA + H2O (R04204, EC 4.2.1.17). Catalysed by enoyl-CoA hydratase: QRN89_24405; 3-hydroxyacyl-CoA dehydrogenase / enoyl-CoA hydratase / 3-hydroxybutyryl-CoA epimerase: QRN89_30970.
(2S,3S)-3-Hydroxy-2-methylbutanoyl-CoA <=> 2-Methylacetoacetyl-CoA. (2S,3S)-3-Hydroxy-2-methylbutanoyl-CoA + NAD+ <=> 2-Methylacetoacetyl-CoA + NADH + H+ (R04203, EC 1.1.1.35). Catalysed by 3-hydroxyacyl-CoA dehydrogenase / enoyl-CoA hydratase / 3-hydroxybutyryl-CoA epimerase: QRN89_30970.
2-Methylacetoacetyl-CoA => Propanoyl-CoA + Acetyl-CoA. Propanoyl-CoA + Acetyl-CoA <=> CoA + 2-Methylacetoacetyl-CoA (R00927, EC 2.3.1.16). Catalysed by acetyl-CoA acyltransferase: QRN89_08300, QRN89_10215, QRN89_10350, QRN89_26790.
Acetyl-CoA <=> Acetoacetyl-CoA. 2 Acetyl-CoA <=> CoA + Acetoacetyl-CoA (R00238, EC 2.3.1.16, 2.3.1.9). Catalysed by acetyl-CoA C-acetyltransferase: QRN89_02260, QRN89_13985, QRN89_24035, QRN89_30965; acetyl-CoA acyltransferase: QRN89_08300, QRN89_10215, QRN89_10350, QRN89_26790.
[Dihydrolipoyllysine-residue (2-methylpropanoyl)transferase] S-(2-methylpropanoyl)dihydrolipoyllysine => 2-Methylpropanoyl-CoA + Enzyme N6-(dihydrolipoyl)lysine. 2-Methylpropanoyl-CoA + Enzyme N6-(dihydrolipoyl)lysine <=> CoA + [Dihydrolipoyllysine-residue (2-methylpropanoyl)transferase] S-(2-methylpropanoyl)dihydrolipoyllysine (R02662, EC 2.3.1.168). Catalysed by 2-oxoisovalerate dehydrogenase E2 component (dihydrolipoyl transacylase): QRN89_17970, QRN89_18055.
2-Methylpropanoyl-CoA => 2-Methylprop-2-enoyl-CoA. 2-Methylpropanoyl-CoA + Acceptor <=> 2-Methylprop-2-enoyl-CoA + Reduced acceptor (R02661, EC 1.3.8.5, 1.3.8.7). Catalysed by acyl-CoA dehydrogenase: QRN89_02035, QRN89_06595; short-chain 2-methylacyl-CoA dehydrogenase: QRN89_12425.
2-Methylprop-2-enoyl-CoA => (S)-3-Hydroxyisobutyryl-CoA. 2-Methylprop-2-enoyl-CoA + H2O <=> (S)-3-Hydroxyisobutyryl-CoA (R04224, EC 4.2.1.17). Catalysed by enoyl-CoA hydratase: QRN89_24405; 3-hydroxyacyl-CoA dehydrogenase / enoyl-CoA hydratase / 3-hydroxybutyryl-CoA epimerase: QRN89_30970.
(S)-3-Hydroxyisobutyrate <=> (S)-Methylmalonate semialdehyde. (S)-3-Hydroxyisobutyrate + NAD+ <=> (S)-Methylmalonate semialdehyde + NADH + H+ (R05066, EC 1.1.1.31). Catalysed by 3-hydroxyisobutyrate dehydrogenase: QRN89_02095, QRN89_33190.
(S)-Methylmalonate semialdehyde => Methylmalonate. (S)-Methylmalonate semialdehyde + NAD+ + H2O <=> Methylmalonate + NADH + H+ (R03869, EC 1.2.1.3). Catalysed by aldehyde dehydrogenase (NAD+): QRN89_03795, QRN89_06690, QRN89_10310, QRN89_19445, QRN89_21715.
Methylmalonate => (R)-Methylmalonyl-CoA. Methylmalonate + CoA + ATP <=> (R)-Methylmalonyl-CoA + AMP + Diphosphate (R03383, EC 6.2.1.-). Catalysed by malonyl-CoA/methylmalonyl-CoA synthetase: QRN89_10955.
3-Methylcrotonyl-CoA <=> 3-Hydroxyisovaleryl-CoA. 3-Hydroxyisovaleryl-CoA <=> 3-Methylcrotonyl-CoA + H2O (R04137, EC 4.2.1.17). Catalysed by enoyl-CoA hydratase: QRN89_24405; 3-hydroxyacyl-CoA dehydrogenase / enoyl-CoA hydratase / 3-hydroxybutyryl-CoA epimerase: QRN89_30970.
Acetoacetate => Acetoacetyl-CoA. ATP + Acetoacetate + CoA <=> AMP + Diphosphate + Acetoacetyl-CoA (R01357, EC 6.2.1.16). Catalysed by acetoacetyl-CoA synthetase: QRN89_05010, QRN89_34490.
L-Valine <=> 3-Methyl-2-oxobutanoic acid. L-Valine + 2-Oxoglutarate <=> 3-Methyl-2-oxobutanoic acid + L-Glutamate (R01214, EC 2.6.1.42). Catalysed by branched-chain amino acid aminotransferase: QRN89_05770, QRN89_24715.
L-Valine <=> 3-Methyl-2-oxobutanoic acid. L-Valine + H2O + NAD+ <=> 3-Methyl-2-oxobutanoic acid + Ammonia + NADH + H+ (R01434, EC 1.4.1.23). Catalysed by valine dehydrogenase (NAD+): QRN89_16755.
2-Methyl-3-oxopropanoate => Propanoyl-CoA. 2-Methyl-3-oxopropanoate + CoA + NAD+ <=> Propanoyl-CoA + CO2 + NADH + H+ (R00922, EC 1.2.1.27). Catalysed by malonate-semialdehyde dehydrogenase (acetylating) / methylmalonate-semialdehyde dehydrogenase: mmsA (QRN89_12165).
L-Isoleucine <=> (S)-3-Methyl-2-oxopentanoic acid. L-Isoleucine + 2-Oxoglutarate <=> (S)-3-Methyl-2-oxopentanoic acid + L-Glutamate (R02199, EC 2.6.1.42). Catalysed by branched-chain amino acid aminotransferase: QRN89_05770, QRN89_24715.
L-3-Aminoisobutanoate <=> (S)-Methylmalonate semialdehyde. L-3-Aminoisobutanoate + 2-Oxoglutarate <=> (S)-Methylmalonate semialdehyde + L-Glutamate (R04188, EC 2.6.1.22). Catalysed by 4-aminobutyrate aminotransferase / (S)-3-amino-2-methylpropionate transaminase / 5-aminovalerate transaminase: gabT (QRN89_25380).

Other genes on the map:
QRN89_18395: CoA transferase subunit
QRN89_18400: 3-oxoacid CoA-transferase subunit

Modules complete in this genome:
Propanoyl-CoA metabolism, propanoyl-CoA => succinyl-CoA (M00741)
